Acetyl-CoA biosynthesis in Corynebacterium genitalium ATCC 33030

Class: Metabolic intermediate biosynthesis. Proteins placed by automatic annotation (unreviewed entries).

Sub-pathway: acetyl-CoA from acetate
Step 1 of 2: acetate kinase (EC 2.7.2.1). Genes: ackA (HMPREF0291_10815, D7W9U0)
  acetate + ATP = acetyl phosphate + ADP [RHEA:11352]
